Pathway: Nucleotide excision repair - Methanocella paludicola
KEGG pathway mpd03420
Organism: Methanocella paludicola (Prokaryotes > Archaea > Methanobacteriota > Methanocella)
The steps and any description are KEGG's general ones. This genome's genes are matched to them by orthology.
Class: Genetic Information Processing > Replication and repair

Nucleotide excision repair (NER) is a mechanism to recognize and repair bulky DNA damage caused by compounds, environmental carcinogens, and exposure to UV-light. In humans hereditary defects in the NER pathway are linked to at least three diseases: xeroderma pigmentosum (XP), Cockayne syndrome (CS), and trichothiodystrophy (TTD). The repair of damaged DNA involves at least 30 polypeptides within two different sub-pathways of NER known as transcription-coupled repair (TCR-NER) and global genome repair (GGR-NER). TCR refers to the expedited repair of lesions located in the actively transcribed strand of genes by RNA polymerase II (RNAP II). In GGR-NER the first step of damage recognition involves XPC-hHR23B complex together with XPE complex (in prokaryotes, uvrAB complex). The following steps of GGR-NER and TCR-NER are similar.

Genes:
MCP_0962: putative ATP-dependent DNA helicase [K03657; EC 5.6.2.4]
MCP_0832: DNA repair helicase [K10844; EC 5.6.2.3]
MCP_2990: single-stranded DNA-binding replication protein [K07466]
pcn (MCP_2317): DNA polymerase sliding clamp [K04802]
lig (MCP_0613): DNA ligase [K10747; EC 6.5.1.1, 6.5.1.6, 6.5.1.7]
